MapMan bin: Nutrient uptake > phosphorus assimilation > phosphate uptake > phosphate transporter (PHT1)
Species: Chenopodium quinoa
Database: MapMan bin assignment (MapMan store resource 546)
Identifier: 25.3.2.1
Parent bin: Nutrient uptake > phosphorus assimilation > phosphate uptake

Genes assigned to this bin (33):
aur62002123-ra, aur62002124-ra, aur62002126-ra, aur62002127-ra, aur62002128-ra, aur62002129-ra, aur62002130-ra, aur62002131-ra, aur62011877-ra, aur62015263-ra, aur62015579-ra, aur62015580-ra, aur62015581-ra, aur62015582-ra, aur62015583-ra, aur62015584-ra, aur62018064-ra, aur62018065-ra, aur62024099-ra, aur62024720-ra, aur62027991-ra, aur62027993-ra, aur62028242-ra, aur62028243-ra, aur62028244-ra,
aur62028245-ra, aur62028246-ra, aur62028247-ra, aur62028248-ra, aur62034833-ra, aur62035167-ra, aur62044589-ra, aur62044590-ra
